Pyridoxal 5'-phosphate salvage in Vibrio furnissii

Class: Cofactor metabolism. Proteins placed by automatic annotation (unreviewed entries).

Sub-pathway: pyridoxal 5'-phosphate from pyridoxine 5'-phosphate
Step 1 of 1: pyridoxal 5'-phosphate synthase (EC 1.4.3.5). Genes: pdxH (AMR76_04620, A0A0Q2SH63)
  pyridoxine 5'-phosphate + O2 = pyridoxal 5'-phosphate + H2O2 [RHEA:15149]
  pyridoxamine 5'-phosphate + O2 + H2O = pyridoxal 5'-phosphate + H2O2 + NH4(+) [RHEA:15817]
